Organism: Coprinopsis cinerea okayama7#130. Proteins placed by automatic annotation (unreviewed entries).

Member: gamma-glutamyltransferase (EC 2.3.2.2); glutathione gamma-glutamate hydrolase (EC 3.4.19.13). Genes: CC1G_09313 (A8N5K8)
  an N-terminal (5-L-glutamyl)-[peptide] + an alpha-amino acid = 5-L-glutamyl amino acid + an N-terminal L-alpha-aminoacyl-[peptide] [RHEA:23904]
  glutathione + H2O = L-cysteinylglycine + L-glutamate [RHEA:28807]
  an S-substituted glutathione + H2O = an S-substituted L-cysteinylglycine + L-glutamate [RHEA:59468]

Pathway: glutathione metabolism (sulfur metabolism) in Coprinopsis cinerea okayama7#130.
